Organism: Dioscorea dumetorum
Source: MapMan bin assignment (PLAZA 5.0)

Magnesium-chelatase complex (9):
DDU885G0003, DDU556G0750, DDU323G0002, DDU272G0125, DDU887G0005, DDU879G0506, DDU145G0004, DDU009G0084, DDU256G0360

Mg-protoporphyrin IX O-methyltransferase (7):
DDU693G0531, DDU002G0536, DDU775G0361, DDU361G0018, DDU903G0019, DDU906G0013, DDU586G0013

Mg-protoporphyrin IX monomethylester cyclase complex (8):
DDU063G0027, DDU063G0025, DDU190G0012, DDU059G0095, DDU059G0265, DDU059G0404, DDU192G0009, DDU044G0001

Protochlorophyllide oxidoreductase (POR) activities (5):
DDU102G0077, DDU019G0014, DDU477G0230, DDU478G0011, DDU273G0286

Synthase (3):
DDU182G0003, DDU745G0005, DDU059G0283

Chlorophyllide a oxygenase (2):
DDU730G0007, DDU739G0393

Divinyl chlorophyllide-a 8-vinyl-reductase (2):
DDU256G0299, DDU898G0004

De novo phytyl-diphosphate (2):
DDU059G0162 DDU274G0601

MapMan bin: Coenzyme metabolism > chlorophyll metabolism > chlorophyll biosynthesis
Identifier: 7.13.1
Parent bin: Coenzyme metabolism > chlorophyll metabolism
Child terms with annotated genes: Coenzyme metabolism > chlorophyll metabolism > chlorophyll biosynthesis > magnesium-chelatase complex (9); Coenzyme metabolism > chlorophyll metabolism > chlorophyll biosynthesis > Mg-protoporphyrin IX O-methyltransferase (CHLM) (7); Coenzyme metabolism > chlorophyll metabolism > chlorophyll biosynthesis > Mg-protoporphyrin IX monomethylester cyclase complex (8); Coenzyme metabolism > chlorophyll metabolism > chlorophyll biosynthesis > protochlorophyllide oxidoreductase (POR) activities (5); Coenzyme metabolism > chlorophyll metabolism > chlorophyll biosynthesis > chlorophyll synthase (CHLG) (3); Coenzyme metabolism > chlorophyll metabolism > chlorophyll biosynthesis > chlorophyllide a oxygenase (CAO) (2); Coenzyme metabolism > chlorophyll metabolism > chlorophyll biosynthesis > divinyl chlorophyllide-a 8-vinyl-reductase (DVR) (2); Coenzyme metabolism > chlorophyll metabolism > chlorophyll biosynthesis > de novo phytyl-diphosphate biosynthesis (2)
